L-arginine biosynthesis in Mycolicibacterium hodleri

Class: Amino-acid biosynthesis. Proteins placed by automatic annotation (unreviewed entries).

Sub-pathway: N(2)-acetyl-L-ornithine from L-glutamate
Step 1 of 4: amino-acid N-acetyltransferase (EC 2.3.1.1); glutamate N-acetyltransferase (EC 2.3.1.35). Genes: argJ (EAH80_20185, A0A502E498), argJ (D8S82_27745, A0A544VTL4)
  L-glutamate + acetyl-CoA = N-acetyl-L-glutamate + CoA + H(+) [RHEA:24292]
  N(2)-acetyl-L-ornithine + L-glutamate = N-acetyl-L-glutamate + L-ornithine [RHEA:15349]
Step 2 of 4: acetylglutamate kinase (EC 2.7.2.8). Genes: argB (EAH80_20180, A0A502E3L2), argB (D8S82_27750, A0A544VTK0)
  N-acetyl-L-glutamate + ATP = N-acetyl-L-glutamyl 5-phosphate + ADP [RHEA:14629]
Step 3 of 4: N-acetyl-gamma-glutamyl-phosphate reductase (EC 1.2.1.38). Genes: argC (EAH80_20190, A0A502E385), argC (D8S82_27740, A0A544VTI6)
  N-acetyl-L-glutamate 5-semialdehyde + phosphate + NADP(+) = N-acetyl-L-glutamyl 5-phosphate + NADPH + H(+) [RHEA:21588]
Step 4 of 4: acetylornithine transaminase (EC 2.6.1.11). Genes: argD (EAH80_20175, A0A502E3G0), argD (D8S82_27755, A0A544VTJ5)
  N(2)-acetyl-L-ornithine + 2-oxoglutarate = N-acetyl-L-glutamate 5-semialdehyde + L-glutamate [RHEA:18049]

Sub-pathway: carbamoyl phosphate from bicarbonate
Step 1 of 1: carbamoyl-phosphate synthase (glutamine-hydrolyzing) (EC 6.3.5.5). Genes: carA (EAH80_23495, A0A502E0Z1), carA (D8S82_20540, A0A544VXD2)
  hydrogencarbonate + L-glutamine + 2 ATP + H2O = carbamoyl phosphate + L-glutamate + 2 ADP + phosphate + 2 H(+) [RHEA:18633]
  L-glutamine + H2O = L-glutamate + NH4(+) [RHEA:15889]
Step 1 of 1: carbamoyl-phosphate synthase (glutamine-hydrolyzing) (EC 6.3.5.5); carbamoyl-phosphate synthase (ammonia) (EC 6.3.4.16). Genes: carB (EAH80_23490, A0A502E1K0), carB (D8S82_20535, A0A544VXE4)
  hydrogencarbonate + L-glutamine + 2 ATP + H2O = carbamoyl phosphate + L-glutamate + 2 ADP + phosphate + 2 H(+) [RHEA:18633]
  hydrogencarbonate + NH4(+) + 2 ATP = carbamoyl phosphate + 2 ADP + phosphate + 2 H(+) [RHEA:18029]

Sub-pathway: L-arginine from L-ornithine and carbamoyl phosphate
Step 2 of 3: argininosuccinate synthase (EC 6.3.4.5). Genes: argG (EAH80_20160, A0A502E6V0), argG (D8S82_27770, A0A544VTK3)
  L-citrulline + L-aspartate + ATP = 2-(N(omega)-L-arginino)succinate + AMP + diphosphate + H(+) [RHEA:10932]
Step 3 of 3: argininosuccinate lyase (EC 4.3.2.1). Genes: argH (EAH80_20155, A0A502E5C2), argH (D8S82_27775, A0A544VTJ9)
  2-(N(omega)-L-arginino)succinate = fumarate + L-arginine [RHEA:24020]

Not placed at a step:
Other members. Genes: argR (EAH80_20165, A0A502E6R2), argR (D8S82_27765, A0A544VTJ8)
